MapMan bin: Coenzyme metabolism > coenzyme A biosynthesis > pantothenate biosynthesis
Species: Aegilops tauschii
Database: MapMan bin assignment (PLAZA 5.0)
Identifier: 7.4.1
Parent bin: Coenzyme metabolism > coenzyme A biosynthesis
Child terms with annotated genes: Coenzyme metabolism > coenzyme A biosynthesis > pantothenate biosynthesis > ketopantoate hydroxymethyltransferase (1)

Coenzyme metabolism > coenzyme A biosynthesis > pantothenate biosynthesis > ketopantoate hydroxymethyltransferase (1):
AET3Gv20340400
